L-lysine degradation via saccharopine pathway in Rubrobacter marinus

Class: Amino-acid degradation. Proteins placed by automatic annotation (unreviewed entries).

Sub-pathway: glutaryl-CoA from L-lysine
Step 6 of 6: dihydrolipoyllysine-residue succinyltransferase (EC 2.3.1.61). Genes: odhB (GBA65_18395, A0A6G8Q0Y9)
  N(6)-[(R)-dihydrolipoyl]-L-lysyl-[protein] + succinyl-CoA = N(6)-[(R)-S(8)-succinyldihydrolipoyl]-L-lysyl-[protein] + CoA [RHEA:15213]
